Organism: Zostera marina
Source: MapMan bin assignment (PLAZA 5.0)

Hibernation-promoting factor (1):
Zosma05g33530

Biogenesis factor (1):
Zosma01g32390

Biogenesis factor (1):
Zosma01g34860

Biogenesis factor (1):
Zosma01g33940

Biogenesis factor (1):
Zosma01g32650

Biogenesis factor (1):
Zosma05g31630

Biogenesis GTPase (1):
Zosma05g11270

MapMan bin: Protein biosynthesis > organelle machinery > plastidial ribosome > plastidial ribosome-associated proteins
Identifier: 17.7.2.3
Parent bin: Protein biosynthesis > organelle machinery > plastidial ribosome
Child terms with annotated genes: Protein biosynthesis > organelle machinery > plastidial ribosome > plastidial ribosome-associated proteins > hibernation-promoting factor (PSRP1) (1); Protein biosynthesis > organelle machinery > plastidial ribosome > plastidial ribosome-associated proteins > ribosome biogenesis factor (PAC) (1); Protein biosynthesis > organelle machinery > plastidial ribosome > plastidial ribosome-associated proteins > ribosome biogenesis factor (CRASS) (1); Protein biosynthesis > organelle machinery > plastidial ribosome > plastidial ribosome-associated proteins > ribosome biogenesis factor (RsgA) (1); Protein biosynthesis > organelle machinery > plastidial ribosome > plastidial ribosome-associated proteins > ribosome biogenesis factor (CGL20) (1); Protein biosynthesis > organelle machinery > plastidial ribosome > plastidial ribosome-associated proteins > ribosome biogenesis factor (RBF1) (1); Protein biosynthesis > organelle machinery > plastidial ribosome > plastidial ribosome-associated proteins > ribosome biogenesis GTPase (RgbA) (1)
